Organism: Pontibacter qinzhouensis. Proteins placed by automatic annotation (unreviewed entries).

Sub-pathway: (R)-pantoate from 3-methyl-2-oxobutanoate
Step 1 of 2: 3-methyl-2-oxobutanoate hydroxymethyltransferase (EC 2.1.2.11). Genes: panB (FVR03_15525, A0A5C8JLC5)
  (6R)-5,10-methylene-5,6,7,8-tetrahydrofolate + 3-methyl-2-oxobutanoate + H2O = 2-dehydropantoate + (6S)-5,6,7,8-tetrahydrofolate [RHEA:11824]
Step 2 of 2: 2-dehydropantoate 2-reductase (EC 1.1.1.169). Genes: FVR03_11020 (A0A5C8K8J6)
  (R)-pantoate + NADP(+) = 2-dehydropantoate + NADPH + H(+) [RHEA:16233]

Sub-pathway: beta-alanine from L-aspartate
Step 1 of 1: aspartate 1-decarboxylase (EC 4.1.1.11). Genes: panD (FVR03_18015, A0A5C8JH52)
  L-aspartate + H(+) = beta-alanine + CO2 [RHEA:19497]

Sub-pathway: (R)-pantothenate from (R)-pantoate and beta-alanine
Step 1 of 1: pantoate--beta-alanine ligase (AMP-forming) (EC 6.3.2.1). Genes: panC (FVR03_18020, A0A5C8JIL7)
  (R)-pantoate + beta-alanine + ATP = (R)-pantothenate + AMP + diphosphate + H(+) [RHEA:10912]

Pathway: (R)-pantothenate biosynthesis (cofactor biosynthesis) in Pontibacter qinzhouensis.
